# Glycosphingolipid biosynthesis - lacto and neolacto series - Ciconia boyciana (Oriental stork)
KEGG pathway cboy00601
Organism: Ciconia boyciana (Oriental stork) (Eukaryotes > Animals > Birds > other Neoaves)
Projected from a reference pathway through KEGG orthologs, so not all of it need apply to this organism.
Only part of this genome's gene assignments is listed here.
Class: Metabolism > Glycan biosynthesis and metabolism

[Glycosphingolipid biosynthesis, lacto-series, LacCer => Lc4Cer (module M00070, complete in this genome)]
(1) Lactosylceramide => Lc3Cer. UDP-N-acetyl-D-glucosamine + Lactosylceramide <=> UDP + Lc3Cer (R05971, EC 2.4.1.206). Catalysed by beta-1,3-N-acetylglucosaminyltransferase 5: B3GNT5 (140654154).
(2) Lc3Cer => Lc4Cer. UDP-D-galactose + Lc3Cer <=> UDP + Lc4Cer (R06006, EC 2.4.1.86). Catalysed by beta-1,3-galactosyltransferase 5: B3GALT5 (140644231); beta-1,3-galactosyltransferase 1: B3GALT1 (140657495).

[Further reactions]
* Lc3Cer => Paragloboside. UDP-D-galactose + Lc3Cer <=> UDP + Paragloboside (R05977, EC 2.4.1.275, 2.4.1.-). Catalysed by beta-1,4-galactosyltransferase 1: B4GALT1 (140651277); beta-1,4-galactosyltransferase 2: B4GALT2 (140654988); beta-1,4-galactosyltransferase 3: B4GALT3 (140644172), 140660757; beta-1,4-galactosyltransferase 4: B4GALT4 (140660727).
* Lc4Cer => 3'-isoLM1. CMP-N-acetylneuraminate + Lc4Cer <=> CMP + 3'-isoLM1 (R06153, EC 2.4.3.6). Catalysed by N-acetyllactosaminide alpha-2,3-sialyltransferase (sialyltransferase 6): ST3GAL3 (140654857); beta-galactoside alpha-2,3-sialyltransferase (sialyltransferase 4C): ST3GAL4 (140661892).
* 3'-isoLM1 => Fuc-3'-isoLM1. GDP-L-fucose + 3'-isoLM1 <=> GDP + Fuc-3'-isoLM1 (R06165, EC 2.4.1.65). Catalysed by galactoside 3(4)-fucosyltransferase 3: 140643538.
* Lc4Cer => Fuc-Lc4Cer. GDP-L-fucose + Lc4Cer <=> GDP + Fuc-Lc4Cer (R06155, EC 2.4.1.65). Catalysed by galactoside 3(4)-fucosyltransferase 3: 140643538.
* IV2Fuc-Lc4Cer => IV2Fuc,III4Fuc-Lc4Cer. GDP-L-fucose + IV2Fuc-Lc4Cer <=> GDP + IV2Fuc,III4Fuc-Lc4Cer (R06163, EC 2.4.1.65). Catalysed by galactoside 3(4)-fucosyltransferase 3: 140643538.
* Type IA glycolipid => ALeb glycolipid. GDP-L-fucose + Type IA glycolipid <=> GDP + ALeb glycolipid (R06162, EC 2.4.1.65). Catalysed by galactoside 3(4)-fucosyltransferase 3: 140643538.
* Type IB glycolipid => BLeb glycolipid. GDP-L-fucose + Type IB glycolipid <=> GDP + BLeb glycolipid (R06164, EC 2.4.1.65). Catalysed by galactoside 3(4)-fucosyltransferase 3: 140643538.
* Paragloboside => nLc5Cer. UDP-N-acetyl-D-glucosamine + Paragloboside <=> UDP + nLc5Cer (R05975, EC 2.4.1.149). Catalysed by N-acetyllactosaminide beta-1,3-N-acetylglucosaminyltransferase: B3GNT2 (140649717).
* nLc5Cer => nLc6Cer. UDP-D-galactose + nLc5Cer <=> UDP + nLc6Cer (R06033, EC 2.4.1.-). Catalysed by beta-1,4-galactosyltransferase 1: B4GALT1; beta-1,4-galactosyltransferase 3: B4GALT3, 140660757; beta-1,4-galactosyltransferase 4: B4GALT4.
* nLc6Cer => nLc7Cer. UDP-N-acetyl-D-glucosamine + nLc6Cer <=> UDP + nLc7Cer (R05974, EC 2.4.1.149). Catalysed by N-acetyllactosaminide beta-1,3-N-acetylglucosaminyltransferase: B3GNT2.
* VI2Fuc-nLc6 => (Gal)3 (Glc)1 (GlcNAc)2 (LFuc)2 (Cer)1. GDP-L-fucose + VI2Fuc-nLc6 <=> GDP + G00081 (R06076, EC 2.4.1.152, 2.4.1.65). Catalysed by galactoside 3(4)-fucosyltransferase 3: 140643538; 4-galactosyl-N-acetylglucosaminide 3-alpha-L-fucosyltransferase: FUT9 (140649990).
* (Gal)3 (Glc)1 (GlcNAc)2 (LFuc)2 (Cer)1 => Trifucosyl Lewis y. GDP-L-fucose + G00081 <=> GDP + Trifucosyl Lewis y (R06227, EC 2.4.1.152, 2.4.1.65). Catalysed by galactoside 3(4)-fucosyltransferase 3: 140643538; 4-galactosyl-N-acetylglucosaminide 3-alpha-L-fucosyltransferase: FUT9.
* nLc6Cer => VI3NeuAc-nLc6Cer. CMP-N-acetylneuraminate + nLc6Cer <=> CMP + VI3NeuAc-nLc6Cer (R06037, EC 2.4.3.6). Catalysed by N-acetyllactosaminide alpha-2,3-sialyltransferase (sialyltransferase 10): ST3GAL6 (140661199).
* nLc6Cer => V3Fuc-nLc6Cer. GDP-L-fucose + nLc6Cer <=> GDP + V3Fuc-nLc6Cer (R06038, EC 2.4.1.152, 2.4.1.65). Catalysed by galactoside 3(4)-fucosyltransferase 3: 140643538; 4-galactosyl-N-acetylglucosaminide 3-alpha-L-fucosyltransferase: FUT9.
* V3Fuc-nLc6Cer => V3Fuc,III3Fuc-nLc6Cer. GDP-L-fucose + V3Fuc-nLc6Cer <=> GDP + V3Fuc,III3Fuc-nLc6Cer (R06221, EC 2.4.1.152, 2.4.1.65). Catalysed by galactoside 3(4)-fucosyltransferase 3: 140643538; 4-galactosyl-N-acetylglucosaminide 3-alpha-L-fucosyltransferase: FUT9.
* nLc6Cer => III3Fuc-nLc6Cer. GDP-L-fucose + nLc6Cer <=> GDP + III3Fuc-nLc6Cer (R06230, EC 2.4.1.152, 2.4.1.65). Catalysed by galactoside 3(4)-fucosyltransferase 3: 140643538; 4-galactosyl-N-acetylglucosaminide 3-alpha-L-fucosyltransferase: FUT9.
* Type II B antigen => III3,IV2Fuca,IV3Gala-nLc4-Cer. Type II B antigen + GDP-L-fucose <=> III3,IV2Fuca,IV3Gala-nLc4-Cer + GDP (R13174, EC 2.4.1.65). Catalysed by galactoside 3(4)-fucosyltransferase 3: 140643538.
* IV2Fuc-nLc4Cer => III3,IV2Fuc-nLc4Cer. GDP-L-fucose + IV2Fuc-nLc4Cer <=> GDP + III3,IV2Fuc-nLc4Cer (R06095, EC 2.4.1.152, 2.4.1.65). Catalysed by galactoside 3(4)-fucosyltransferase 3: 140643538; 4-galactosyl-N-acetylglucosaminide 3-alpha-L-fucosyltransferase: FUT9.
* Type II A antigen => III3,IV2Fuca,IV3GalNAca-nLc4-Cer. Type II A antigen + GDP-L-fucose <=> III3,IV2Fuca,IV3GalNAca-nLc4-Cer + GDP (R13173, EC 2.4.1.65). Catalysed by galactoside 3(4)-fucosyltransferase 3: 140643538.
* Paragloboside => III3Fuc-nLc4Cer. GDP-L-fucose + Paragloboside <=> GDP + III3Fuc-nLc4Cer (R06025, EC 2.4.1.152, 2.4.1.65). Catalysed by galactoside 3(4)-fucosyltransferase 3: 140643538; 4-galactosyl-N-acetylglucosaminide 3-alpha-L-fucosyltransferase: FUT9.
* Paragloboside => Sialyl-3-paragloboside. CMP-N-acetylneuraminate + Paragloboside <=> CMP + Sialyl-3-paragloboside (R06026, EC 2.4.3.6). Catalysed by N-acetyllactosaminide alpha-2,3-sialyltransferase (sialyltransferase 10): ST3GAL6.
* Sialyl-3-paragloboside => 3',8'-LD1. CMP-N-acetylneuraminate + Sialyl-3-paragloboside <=> CMP + 3',8'-LD1 (R06032, EC 2.4.3.8). Catalysed by alpha-N-acetylneuraminate alpha-2,8-sialyltransferase (sialyltransferase 8A): ST8SIA1 (140657709).
* Sialyl-3-paragloboside => IV3NeuAc,III3Fuc-nLc4Cer. GDP-L-fucose + Sialyl-3-paragloboside <=> GDP + IV3NeuAc,III3Fuc-nLc4Cer (R06075, EC 2.4.1.65, 2.4.1.-). Catalysed by galactoside 3(4)-fucosyltransferase 3: 140643538; galactoside alpha-1,3-fucosyltransferase 7: FUT7 (140661367).
* Paragloboside => IV4Gala-nLc4-Cer. UDP-D-galactose + Paragloboside <=> UDP + IV4Gala-nLc4-Cer (R11375, EC 2.4.1.228). Catalysed by lactosylceramide 4-alpha-galactosyltransferase: 140646337, 140646343.
* Paragloboside => PX2. UDP-N-acetyl-D-galactosamine + Paragloboside <=> UDP + PX2 (R11378, EC 2.4.1.79). Catalysed by galactosylgalactosylglucosylceramide beta-D-acetylgalactosaminyltransferase: B3GALNT1 (140654794).
* nLc8Cer => (Gal)4 (Glc)1 (GlcNAc)3 (LFuc)1 (Cer)1. GDP-L-fucose + nLc8Cer <=> GDP + G00084 (R06039, EC 2.4.1.152, 2.4.1.65). Catalysed by galactoside 3(4)-fucosyltransferase 3: 140643538; 4-galactosyl-N-acetylglucosaminide 3-alpha-L-fucosyltransferase: FUT9.
* (Gal)4 (Glc)1 (GlcNAc)3 (LFuc)1 (Cer)1 => (Gal)4 (Glc)1 (GlcNAc)3 (LFuc)2 (Cer)1. GDP-L-fucose + G00084 <=> GDP + G00085 (R06222, EC 2.4.1.152, 2.4.1.65). Catalysed by galactoside 3(4)-fucosyltransferase 3: 140643538; 4-galactosyl-N-acetylglucosaminide 3-alpha-L-fucosyltransferase: FUT9.
* (Gal)4 (Glc)1 (GlcNAc)3 (LFuc)2 (Cer)1 => (Gal)4 (Glc)1 (GlcNAc)3 (LFuc)3 (Cer)1. GDP-L-fucose + G00085 <=> GDP + G00086 (R06224, EC 2.4.1.152, 2.4.1.65). Catalysed by galactoside 3(4)-fucosyltransferase 3: 140643538; 4-galactosyl-N-acetylglucosaminide 3-alpha-L-fucosyltransferase: FUT9.

[Modules complete in this genome]
* Glycosphingolipid biosynthesis, lacto-series, LacCer => Lc4Cer (M00070)
* Glycosphingolipid biosynthesis, neolacto-series, LacCer => nLc4Cer (M00071)
